# Streptomycin biosynthesis - Eubacterium limosum
KEGG pathway elim00521
Organism: Eubacterium limosum (Prokaryotes > Bacteria > Clostridia > Eubacterium)
Projected from a reference pathway through KEGG orthologs, so not all of it need apply to this organism.
Class: Metabolism > Biosynthesis of other secondary metabolites

[dTDP-L-Rha biosynthesis, Glc-1P => dTDP-L-Rha (module M00793, complete in this genome)]
Step 1: D-Glucose 1-phosphate => dTDP-glucose. dTTP + D-Glucose 1-phosphate <=> Diphosphate + dTDP-glucose (R02328, EC 2.7.7.24). Catalysed by glucose-1-phosphate thymidylyltransferase: B2M23_07220.
Step 2: dTDP-glucose => dTDP-4-oxo-6-deoxy-D-glucose. dTDP-glucose <=> dTDP-4-oxo-6-deoxy-D-glucose + H2O (R06513, EC 4.2.1.46). Catalysed by dTDP-glucose 4,6-dehydratase: B2M23_07230.
Step 3: dTDP-4-oxo-6-deoxy-D-glucose <=> dTDP-4-dehydro-beta-L-rhamnose (R06514, EC 5.1.3.13). Catalysed by dTDP-4-dehydrorhamnose 3,5-epimerase: B2M23_07225.
Step 4: dTDP-4-dehydro-beta-L-rhamnose => dTDP-L-rhamnose. dTDP-L-rhamnose + NADP+ <=> dTDP-4-dehydro-beta-L-rhamnose + NADPH + H+ (R02777, EC 1.1.1.133). Catalysed by dTDP-4-dehydrorhamnose reductase: B2M23_07215, B2M23_08355.

[Further reactions]
D-Glucose 1-phosphate <=> D-Glucose 6-phosphate (R08639, EC 5.4.2.2). Catalysed by phosphoglucomutase: B2M23_05965.
D-Glucose => D-Glucose 6-phosphate. ATP + D-Glucose <=> ADP + D-Glucose 6-phosphate (R00299, EC 2.7.1.2). Catalysed by glucokinase: B2M23_02045.

[Modules complete in this genome]
dTDP-L-Rha biosynthesis, Glc-1P => dTDP-L-Rha (M00793)
